Organism: Escherichia coli APEC O1. Proteins placed by automatic annotation (unreviewed entries).

Member: dTDP-4-dehydrorhamnose 3,5-epimerase (EC 5.1.3.13). Genes: rmlC (APECO1_1128, A0A0H2Z0B5)
  dTDP-4-dehydro-6-deoxy-alpha-D-glucose = dTDP-4-dehydro-beta-L-rhamnose [RHEA:16969]
Member: dTDP-4-dehydrorhamnose reductase (EC 1.1.1.133). Genes: rmlD (APECO1_1130, A0A0H2Z080)
  dTDP-beta-L-rhamnose + NADP(+) = dTDP-4-dehydro-beta-L-rhamnose + NADPH + H(+) [RHEA:21796]

Pathway: dTDP-L-rhamnose biosynthesis (carbohydrate biosynthesis) in Escherichia coli APEC O1.
